Coenzyme A biosynthesis in Coraliomargarita akajimensis DSM 45221

Class: Cofactor biosynthesis. Proteins placed by automatic annotation (unreviewed entries).

Sub-pathway: CoA from (R)-pantothenate
Step 1 of 5: pantothenate kinase (EC 2.7.1.33). Genes: coaX (Caka_2114, D5ELJ6)
  (R)-pantothenate + ATP = (R)-4'-phosphopantothenate + ADP + H(+) [RHEA:16373]
Step 4 of 5: pantetheine-phosphate adenylyltransferase (EC 2.7.7.3). Genes: coaD (Caka_1192, D5EIE6)
  (R)-4'-phosphopantetheine + ATP + H(+) = 3'-dephospho-CoA + diphosphate [RHEA:19801]
Step 5 of 5: dephospho-CoA kinase (EC 2.7.1.24). Genes: coaE (Caka_1451, D5EJ71)
  3'-dephospho-CoA + ATP = ADP + CoA + H(+) [RHEA:18245]
